A KEGG organism pathway
Organism: Rhodobacterales bacterium HKCCA1288 (Prokaryotes > Bacteria > Alphaproteobacteria > unclassified Rhodobacterales)
Genes are placed on KEGG's reference pathway by orthology. The organism may not use every step.

Interactions and regulation (reference wiring, genes placed by orthology):
Orthophosphate is linked to the complex of I3V23_02675 [pstB] + pstA + pstC + I3V23_02660 [pstS] (relation type not given).
Orthophosphoric monoester is linked to the complex of phnC + phnE + phnD (relation type not given).
Capsular polysaccharide is linked to the complex of I3V23_08595 [kpsM] + I3V23_08605 [kpsT]/I3V23_11025 [kpsT] + I3V23_08600 [kpsE] (relation type not given).
Spermidine/Putrescine is linked to the complex of I3V23_01900 [potA] + I3V23_01890 [potB] + I3V23_01895 [potC] + I3V23_01970 [potD] (relation type not given).
Thiamine is linked to the complex of I3V23_08660 [thiQ] + I3V23_08655 [thiP] + I3V23_08650 [thiB] (relation type not given).
Fe3+ is linked to the complex of I3V23_04875 [afuC] + I3V23_10130 [afuB] + I3V23_07565 [afuA]/I3V23_10135 [afuA] (relation type not given).
Molybdate is linked to the complex of modC + modB + modA (relation type not given).
L-Amino acid is linked to the complex of I3V23_10680 [aapP] + I3V23_10675 [aapM] + I3V23_10670 [aapQ] + I3V23_10665 [aapJ] (relation type not given).
Lipoprotein is linked to the complex of I3V23_05745 [lolD] + I3V23_05750 [lolC_E_F] (relation type not given).
Lipopolysaccharide is linked to the complex of lptB + lptG + lptF (relation type not given).
Heme is linked to the complex of ccmA + ccmB + I3V23_00570 [ccmC] (relation type not given).
Maltose/Maltodextrin is linked to ugpC group (ugpC, I3V23_06205 [malK], I3V23_01125 [msmX], I3V23_01130 [msmX]) (relation type not given).
Betaine/Choline/L-Proline is linked to the complex of I3V23_00765 [proV]/I3V23_03065 [proV] + I3V23_00770 [proW]/I3V23_03070 [proW] + I3V23_00775 [proX]/I3V23_03075 [proX] (relation type not given).
Galactose oligosaccharide/Cyclomaltodextrin/Maltodextrin is linked to ugpC group (relation type not given).
L-Valine/L-Leucine/L-Isoleucine is linked to the complex of I3V23_03000 [livF] + I3V23_02995 [livG] + I3V23_03010 [livM] + I3V23_03005 [livH] + I3V23_02990 [livK] (relation type not given).
Melibiose/Raffinose/Isomaltotriose is linked to ugpC/I3V23_01125 [msmX]/I3V23_01130 [msmX] (relation type not given).
Mannitol/D-Sorbitol is linked to the complex of ugpC group + I3V23_06210 [smoG] + I3V23_06215 [smoF] + I3V23_06220 [smoE] (relation type not given).
Sucrose/Maltose/alpha,alpha-Trehalose is linked to the complex of I3V23_03245 [aglE] + ugpC/I3V23_01125 [msmX]/I3V23_01130 [msmX] + I3V23_03235 [aglG] + I3V23_03240 [aglF] (relation type not given).
Digalacturonate is linked to the complex of I3V23_12805 [aguG] + I3V23_12800 [aguF] + I3V23_12795 [aguE] (relation type not given).
alpha,alpha-Trehalose/Maltose is linked to ugpC/I3V23_06205 [malK] (relation type not given).
Cellobiose is linked to ugpC/I3V23_01125 [msmX]/I3V23_01130 [msmX] (relation type not given).
alpha-1,5-L-Arabinobiose/alpha-1,5-L-Arabinotriose/alpha-1,5-L-Arabinotetraose is linked to ugpC/I3V23_01125 [msmX]/I3V23_01130 [msmX] (relation type not given).
Chitobiose is linked to ugpC/I3V23_01125 [msmX]/I3V23_01130 [msmX] (relation type not given).
Phospholipid is linked to the complex of I3V23_03820 [mlaF] + I3V23_03815 [mlaE] + I3V23_09765 [mlaC] + mlaD (relation type not given).
D-Glucose/D-Mannose is linked to ugpC/I3V23_01125 [msmX]/I3V23_01130 [msmX] (relation type not given).
Adenosine/Inosine/Uridine is linked to the complex of I3V23_11250 [bmpA]/I3V23_12760 [bmpA] + I3V23_11235 [nupC]/I3V23_12755 [nupC] + I3V23_11245 [nupA]/I3V23_12745 [nupA] + I3V23_11240 [nupB]/I3V23_12750 [nupB] (relation type not given).
Zinc cation is linked to the complex of I3V23_12970 [znuC] + I3V23_12965 [znuB] + I3V23_12980 [znuA] (relation type not given).
Zinc cation/Manganese/Fe2+ is linked to the complex of I3V23_08945 [troB] + I3V23_08955 [troD] + I3V23_08950 [troC] + I3V23_08940 [troA] (relation type not given).
Biotin is linked to I3V23_03840 [bioY] (relation type not given).
D-Fructose is linked to the complex of I3V23_01715 [frcA] + I3V23_01720 [frcC] + I3V23_01725 [frcB] (relation type not given).
Biotin is linked to I3V23_03840 [bioY] (relation type not given).
sn-Glycerol 3-phosphate is linked to the complex of ugpC + I3V23_09900 [ugpE] + I3V23_09895 [ugpA] + I3V23_09890 [ugpB] (relation type not given).
Glycerol is linked to the complex of I3V23_09100 [glpS]/I3V23_11130 [glpS] + I3V23_09085 [glpQ] + I3V23_09090 [glpP] + I3V23_09075 [glpV] + I3V23_09095 [glpT]/I3V23_11135 [glpT] (relation type not given).

Genes:
modA (I3V23_12855): molybdate ABC transporter substrate-binding protein [K02020]
modB (I3V23_12850): molybdate ABC transporter permease subunit [K02018]
modC (I3V23_12845): molybdenum ABC transporter ATP-binding protein [K02017; EC 7.3.2.5]
I3V23_07565: ABC transporter substrate-binding protein [K02012]
I3V23_10135: extracellular solute-binding protein [K02012]
I3V23_10130: iron ABC transporter permease [K02011]
I3V23_04875: ABC transporter ATP-binding protein [K02010; EC 7.2.2.7]
I3V23_08650: thiamine ABC transporter substrate binding subunit [K02064]
I3V23_08655: thiamine/thiamine pyrophosphate ABC transporter permease ThiP [K02063]
I3V23_08660: ATP-binding cassette domain-containing protein [K02062; EC 7.6.2.15]
I3V23_01970: extracellular solute-binding protein [K11069]
I3V23_01895: ABC transporter permease [K11070]
I3V23_01890: ABC transporter permease [K11071]
I3V23_01900: ABC transporter ATP-binding protein [K11072; EC 7.6.2.11]
I3V23_00775: glycine/betaine ABC transporter substrate-binding protein [K02002]
I3V23_03075: ABC transporter substrate-binding protein [K02002]
I3V23_00770: ABC transporter permease subunit [K02001]
I3V23_03070: proline/glycine betaine ABC transporter permease [K02001]
I3V23_00765: betaine/proline/choline family ABC transporter ATP-binding protein [K02000; EC 7.6.2.9]
I3V23_03065: glycine betaine/L-proline ABC transporter ATP-binding protein [K02000; EC 7.6.2.9]
I3V23_06205: ABC transporter ATP-binding protein [K10111; EC 7.5.2.-]
ugpC (I3V23_12810): sn-glycerol-3-phosphate ABC transporter ATP-binding protein UgpC [K10111; EC 7.5.2.-]
I3V23_01125: ABC transporter ATP-binding protein [K10112; EC 7.5.2.-]
I3V23_01130: ABC transporter ATP-binding protein [K10112; EC 7.5.2.-]
ugpC (I3V23_02090): sn-glycerol-3-phosphate ABC transporter ATP-binding protein UgpC [K10112; EC 7.5.2.-]
I3V23_06220: sugar ABC transporter substrate-binding protein [K10227]
I3V23_06215: sugar ABC transporter permease [K10228]
I3V23_06210: carbohydrate ABC transporter permease [K10229]
I3V23_03245: carbohydrate ABC transporter substrate-binding protein [K10232]
I3V23_03240: sugar ABC transporter permease [K10233]
I3V23_03235: carbohydrate ABC transporter permease [K10234]
ugpC (I3V23_03225): sn-glycerol-3-phosphate ABC transporter ATP-binding protein UgpC [K10235]
I3V23_12795: extracellular solute-binding protein [K17241]
I3V23_12800: sugar ABC transporter permease [K17242]
I3V23_12805: carbohydrate ABC transporter permease [K17243]
I3V23_09765: ABC transporter substrate-binding protein [K07323]
mlaD (I3V23_04715): outer membrane lipid asymmetry maintenance protein MlaD [K02067]
I3V23_03815: ABC transporter permease [K02066]
I3V23_03820: ABC transporter ATP-binding protein [K02065]
I3V23_11250: BMP family ABC transporter substrate-binding protein [K07335]
I3V23_12760: BMP family ABC transporter substrate-binding protein [K07335]
I3V23_11240: ABC transporter permease [K23535]
I3V23_12750: ABC transporter permease [K23535]
I3V23_11235: ABC transporter permease [K23536]
I3V23_12755: ABC transporter permease [K23536]
I3V23_11245: ABC transporter ATP-binding protein [K23537]
I3V23_12745: ABC transporter ATP-binding protein [K23537]
I3V23_01725: substrate-binding domain-containing protein [K10552]
I3V23_01720: ABC transporter permease [K10553]
I3V23_01715: sugar ABC transporter ATP-binding protein [K10554]
I3V23_09075: carbohydrate ABC transporter substrate-binding protein [K17321]
I3V23_09090: sugar ABC transporter permease [K17322]
I3V23_09085: carbohydrate ABC transporter permease [K17323]
I3V23_09100: ABC transporter ATP-binding protein [K17324]
I3V23_11130: ABC transporter ATP-binding protein [K17324]
I3V23_09095: ABC transporter ATP-binding protein [K17325]
I3V23_11135: ABC transporter ATP-binding protein [K17325]
I3V23_09890: extracellular solute-binding protein [K05813]
I3V23_09895: ABC transporter permease subunit [K05814]
I3V23_09900: ABC transporter permease subunit [K05815]
ugpC (I3V23_09905): sn-glycerol-3-phosphate ABC transporter ATP-binding protein UgpC [K05816; EC 7.6.2.10]
I3V23_02660: substrate-binding domain-containing protein [K02040]
pstC (I3V23_02665): phosphate ABC transporter permease subunit PstC [K02037]
pstA (I3V23_02670): phosphate ABC transporter permease PstA [K02038]
I3V23_02675: phosphate ABC transporter ATP-binding protein [K02036; EC 7.3.2.1]
phnD (I3V23_12535): phosphonate ABC transporter substrate-binding protein [K02044]
phnE (I3V23_12540): phosphonate ABC transporter, permease protein PhnE [K02042]
phnE (I3V23_12545): phosphonate ABC transporter, permease protein PhnE [K02042]
phnC (I3V23_12530): phosphonate ABC transporter ATP-binding protein [K02041; EC 7.3.2.2]
I3V23_10665: amino acid ABC transporter substrate-binding protein [K09969]
I3V23_10670: ABC transporter permease subunit [K09970]
I3V23_10675: amino acid ABC transporter permease [K09971]
I3V23_10680: amino acid ABC transporter ATP-binding protein [K09972; EC 7.4.2.1]
I3V23_02990: ABC transporter substrate-binding protein [K01999]
I3V23_03005: branched-chain amino acid ABC transporter permease [K01997]
I3V23_03010: branched-chain amino acid ABC transporter permease [K01998]
I3V23_02995: ABC transporter ATP-binding protein [K01995]
I3V23_03000: ABC transporter ATP-binding protein [K01996]
I3V23_07200: ABC transporter substrate-binding protein [K13893]
I3V23_07195: ABC transporter permease subunit [K13894]
I3V23_07190: ABC transporter permease [K13895]
I3V23_07185: ABC transporter ATP-binding protein [K13896]
I3V23_12980: zinc ABC transporter substrate-binding protein [K09815]
I3V23_12965: metal ABC transporter permease [K09816]
I3V23_12970: metal ABC transporter ATP-binding protein [K09817; EC 7.2.2.20]
I3V23_08940: zinc ABC transporter substrate-binding protein [K11707]
I3V23_08950: metal ABC transporter permease [K11708]
I3V23_08955: metal ABC transporter permease [K11709]
I3V23_08945: metal ABC transporter ATP-binding protein [K11710; EC 7.2.2.5]
I3V23_03840: biotin transporter BioY [K03523]
I3V23_08600: sugar transporter [K10107]
I3V23_08595: ABC transporter permease [K09688]
I3V23_08605: ABC transporter ATP-binding protein [K09689; EC 7.6.2.12]
I3V23_11025: ATP-binding cassette domain-containing protein [K09689; EC 7.6.2.12]
I3V23_05750: lipoprotein-releasing ABC transporter permease subunit [K09808]
I3V23_05745: ABC transporter ATP-binding protein [K09810; EC 7.6.2.-]
ccmD (I3V23_00565): heme exporter protein CcmD [K02196]
I3V23_00570: heme ABC transporter permease [K02195]
ccmB (I3V23_00575): heme exporter protein CcmB [K02194]
ccmA (I3V23_00580): heme ABC exporter ATP-binding protein CcmA [K02193; EC 7.6.2.5]
lptF (I3V23_00885): LPS export ABC transporter permease LptF [K07091]
lptG (I3V23_00880): LPS export ABC transporter permease LptG [K11720]
lptB (I3V23_09175): LPS export ABC transporter ATP-binding protein [K06861; EC 7.5.2.5]
I3V23_08360: cell division protein FtsX [K09811]
I3V23_08365: ATP-binding cassette domain-containing protein [K09812]
I3V23_04470: ABC transporter ATP-binding protein [K11085; EC 7.5.2.6]
I3V23_02310: ABC transporter ATP-binding protein/permease [K24821]
I3V23_10230: ABC transporter ATP-binding protein [K18893]

This pathway is ABC transporters - Rhodobacterales bacterium HKCCA1288.
KEGG pathway rbx02010
Class: Environmental Information Processing > Membrane transport

The ATP-binding cassette (ABC) transporters form one of the largest known protein families, and are widespread in bacteria, archaea, and eukaryotes. They couple ATP hydrolysis to active transport of a wide variety of substrates such as ions, sugars, lipids, sterols, peptides, proteins, and drugs. The structure of a prokaryotic ABC transporter usually consists of three components; typically two integral membrane proteins each having six transmembrane segments, two peripheral proteins that bind and hydrolyze ATP, and a periplasmic (or lipoprotein) substrate-binding protein. Many of the genes for the three components form operons as in fact observed in many bacterial and archaeal genomes. On the other hand, in a typical eukaryotic ABC transporter, the membrane spanning protein and the ATP-binding protein are fused, forming a multi-domain protein with the membrane-spanning domain (MSD) and the nucleotide-binding domain (NBD).
